A KEGG organism pathway
Organism: Trichoplusia ni (cabbage looper) (Eukaryotes > Animals > Insects > Lepidoptera)
Derived from the reference map by orthology, which does not show that the pathway is active here.

Reactions:
* Phenylpyruvate <=> L-Phenylalanine. L-Phenylalanine + 2-Oxoglutarate <=> Phenylpyruvate + L-Glutamate (R00694, EC 2.6.1.1, 2.6.1.5). Catalysed by tyrosine aminotransferase: Tat (113493335), 113493336; aspartate aminotransferase, cytoplasmic: Got1 (113492937); aspartate aminotransferase, mitochondrial: Got2 (113493187).
* Phenylpyruvate => 2-Hydroxyphenylacetate. Phenylpyruvate + Oxygen <=> 2-Hydroxyphenylacetate + CO2 (R01372, EC 1.13.11.27). Catalysed by 4-hydroxyphenylpyruvate dioxygenase: 113498540, 113498902.
* Phenylpyruvate <=> 2-Hydroxy-3-phenylpropenoate (R01378, EC 5.3.2.1). Catalysed by phenylpyruvate tautomerase: Mif (113494362).
* L-Phenylalanine => Phenethylamine. L-Phenylalanine <=> Phenethylamine + CO2 (R00699, EC 4.1.1.28). Catalysed by aromatic-L-amino-acid/L-tryptophan decarboxylase: 113493491, 113493502.
* L-Phenylalanine => L-Tyrosine. Tetrahydrobiopterin + L-Phenylalanine + Oxygen <=> Dihydrobiopterin + L-Tyrosine + H2O (R01795, EC 1.14.16.1). Catalysed by phenylalanine-4-hydroxylase: 113504181.

The pathway described above: Phenylalanine metabolism - Trichoplusia ni (cabbage looper)
KEGG pathway tnl00360
Class: Metabolism > Amino acid metabolism
